Pentose and glucuronate interconversion in Flavobacterium zepuense

Class: Carbohydrate metabolism. Proteins placed by automatic annotation (unreviewed entries).

Member: mannonate dehydratase (EC 4.2.1.8). Genes: uxuA (FMM05_00940, A0A552V9T1)
  D-mannonate = 2-dehydro-3-deoxy-D-gluconate + H2O [RHEA:20097]
Member: glucuronate isomerase (EC 5.3.1.12). Genes: uxaC (FMM05_12010, A0A552V082)
  aldehydo-D-galacturonate = keto-D-tagaturonate [RHEA:27702]
  D-glucuronate = D-fructuronate [RHEA:13049]
